Riboflavin metabolism in Natranaerobius thermophilus JW NM WN LF
Subsystem of EMBL GEMs Natranaerobius thermophilus JW NM WN LF, a genome-scale metabolic model of Natranaerobius thermophilus JW NM WN LF. It holds 3 reactions and 3 genes.
The model file names no subsystems; reactions are grouped by the subsystem or pathway that their identifiers have in BiGG, VMH, KEGG or MetaCyc, so a group may be only a fragment of its pathway.

reaction | equation | compartment | EC | gene rule | PMID
ACP1 FMN | FMN + H2O → Phosphate + Riboflavin | cytosol | 3.1.3.2 | WP_012448041.1 | -
GTP cyclohydrolase II | GTP + 3 H2O → Formate + 2 H+ + Diphosphate + 2 5 Diamino 6 hydroxy 4 5 phosphoribosylamino pyrimidine | cytosol | - | WP_012446614.1 | -
Diaminohydroxyphosphoribosylaminopyrimidine deaminase | H+ + H2O + 2 5 Diamino 6 hydroxy 4 5 phosphoribosylamino pyrimidine → 5-Amino-6-(5'-phosphoribosylamino)uracil + Ammonium | cytosol | - | WP_012446612.1 | -